Ribosome 50S subunit in Flaviflexus salsibiostraticola KCTC 33148

Genome GCF_003952265.1 (Actinomycetota); 32 of 33 orthologous groups present.

- RplA, Ribosomal protein L1 (COG0081): EJO69_RS11820 (WP_126042072.1, 235 aa)
- RplB, Ribosomal protein L2 (COG0090): EJO69_RS12050 (WP_126042157.1, 278 aa)
- RplC, Ribosomal protein L3 (COG0087): EJO69_RS12035 (WP_126042152.1, 221 aa)
- RplD, Ribosomal protein L4 (COG0088): EJO69_RS12040 (WP_211331449.1, 214 aa)
- RplE, Ribosomal protein L5 (COG0094): EJO69_RS12095 (WP_126042174.1, 185 aa)
- RplF, Ribosomal protein L6P/L9E (COG0097): EJO69_RS12105 (WP_126042178.1, 178 aa)
- RplI, Ribosomal protein L9 (COG0359): EJO69_RS08155 (WP_126040886.1, 149 aa)
- RplJ, Ribosomal protein L10 (COG0244): EJO69_RS11855 (WP_126042085.1, 173 aa)
- RplK, Ribosomal protein L11 (COG0080): EJO69_RS11815 (WP_126042070.1, 142 aa)
- RplL, Ribosomal protein L7/L12 (COG0222): EJO69_RS07775 (WP_126040756.1, 134 aa), EJO69_RS11860 (WP_126042087.1, 129 aa)
- RplM, Ribosomal protein L13 (COG0102): EJO69_RS12195 (WP_126042207.1, 147 aa)
- RplN, Ribosomal protein L14 (COG0093): EJO69_RS12085 (WP_126042171.1, 123 aa)
- RplO, Ribosomal protein L15 (COG0200): EJO69_RS12125 (WP_126042579.1, 152 aa)
- RplP, Ribosomal protein L16/L10AE (COG0197): EJO69_RS12070 (WP_126042165.1, 139 aa)
- RplQ, Ribosomal protein L17 (COG0203): EJO69_RS12170 (WP_126042196.1, 180 aa)
- RplR, Ribosomal protein L18 (COG0256): EJO69_RS12110 (WP_126042577.1, 123 aa)
- RplS, Ribosomal protein L19 (COG0335): EJO69_RS04895 (WP_126039835.1, 116 aa)
- RplT, Ribosomal protein L20 (COG0292): EJO69_RS03535 (WP_126039307.1, 129 aa)
- RplU, Ribosomal protein L21 (COG0261): EJO69_RS04030 (WP_126039525.1, 105 aa)
- RplV, Ribosomal protein L22 (COG0091): EJO69_RS12060 (WP_126042161.1, 125 aa)
- RplW, Ribosomal protein L23 (COG0089): EJO69_RS12045 (WP_126042155.1, 99 aa)
- RplX, Ribosomal protein L24 (COG0198): EJO69_RS12090 (WP_126042173.1, 113 aa)
- RplY, Ribosomal protein L25 (general stress protein Ctc) (COG1825): EJO69_RS10480 (WP_126041643.1, 206 aa)
- RpmA, Ribosomal protein L27 (COG0211): EJO69_RS04025 (WP_126039522.1, 85 aa)
- RpmB, Ribosomal protein L28 (COG0227): EJO69_RS04115 (WP_126039568.1, 64 aa)
- RpmC, Ribosomal protein L29 (COG0255): EJO69_RS12075 (WP_126042167.1, 79 aa)
- RpmD, Ribosomal protein L30/L7E (COG1841): EJO69_RS12120 (WP_126042181.1, 58 aa)
- RpmE, Ribosomal protein L31 (COG0254): EJO69_RS06030 (WP_126040200.1, 70 aa)
- RpmG, Ribosomal protein L33 (COG0267): EJO69_RS11705 (WP_054953237.1, 56 aa)
- RpmH, Ribosomal protein L34 (COG0230): EJO69_RS08265 (WP_126042460.1, 45 aa)
- RpmI, Ribosomal protein L35 (COG0291): EJO69_RS03540 (WP_126039310.1, 64 aa)
- RpmJ, Ribosomal protein L36 (COG0257): EJO69_RS12150 (WP_126042189.1, 37 aa)
Not found in this genome: RpmF (COG0333)
